DTDP-L-rhamnose biosynthesis in Acinetobacter bohemicus

Class: Carbohydrate biosynthesis. Proteins placed by automatic annotation (unreviewed entries).

Member: dTDP-4-dehydrorhamnose 3,5-epimerase (EC 5.1.3.13). Genes: SAMN05444586_101719 (A0A1I6UMB6)
  dTDP-4-dehydro-6-deoxy-alpha-D-glucose = dTDP-4-dehydro-beta-L-rhamnose [RHEA:16969]
Member: dTDP-4-dehydrorhamnose reductase (EC 1.1.1.133). Genes: SAMN05444586_101717 (A0A1I6UM60)
  dTDP-beta-L-rhamnose + NADP(+) = dTDP-4-dehydro-beta-L-rhamnose + NADPH + H(+) [RHEA:21796]
